Organism: Crinalium epipsammum PCC 9333, genome GCF_000317495.1 (Cyanobacteriota); 13 of 46 orthologous groups of one pathway present.

- Cas3, CRISPR-Cas type I system-associated endonuclease/helicase Cas3 (COG1203): CRI9333_RS04195 (WP_015201916.1, 669 aa)
- Csm3, CRISPR-Cas system type III CSM-effector complex subunit Csm3, RAMP superfamily Cas7 group (COG1337): CRI9333_RS02795 (WP_015201660.1, 788 aa), CRI9333_RS02800 (WP_015201661.1, 509 aa), CRI9333_RS02810 (WP_015201663.1, 780 aa)
- Cas2, CRISPR/Cas system-associated endoribonuclease Cas2 (COG1343): CRI9333_RS02930 (WP_041225891.1, 91 aa), CRI9333_RS04230 (WP_015201922.1, 89 aa)
- Cas10, CRISPR/Cas system-associated protein Cas10, large subunit of type III CRISPR-Cas systems, contains HD superfamily nuclease domain (COG1353): CRI9333_RS02790 (WP_015201659.1, 559 aa)
- Cas4, CRISPR/Cas system-associated exonuclease Cas4, RecB family (COG1468): CRI9333_RS04220 (WP_015201921.1, 196 aa)
- Cas1, CRISPR-Cas system-associated integrase Cas1 (COG1518): CRI9333_RS02925 (WP_232229376.1, 363 aa)
- Csa3, CRISPR-associated protein Csa3, CARF domain (COG3415): CRI9333_RS01950 (WP_015201518.1, 368 aa), CRI9333_RS02020 (WP_015201529.1, 368 aa), CRI9333_RS02500 (WP_041225865.1, 130 aa), CRI9333_RS02965 (WP_015201693.1, 368 aa), CRI9333_RS22830 (WP_015205525.1, 368 aa)
- Csm6, CRISPR-Cas system-associated protein Csm6, contains CARF domain (COG4006): CRI9333_RS02815 (WP_015201664.1, 380 aa)
- Cas6a, CRISPR/Cas system endoribonuclease Cas6, RAMP superfamily (COG5551): CRI9333_RS02820 (WP_015201665.1, 395 aa), CRI9333_RS04215 (WP_015201920.1, 273 aa)
- Cas10d, CRISPR-Cas system type I-D effector complex large subunit Cas10d/Csc3, contains HD superfamily nuclease domain (COG5930): CRI9333_RS04200 (WP_015201917.1, 976 aa)
- Csc1gr5, CRISPR-Cas system type I-D effector complex subunit Csc1, RAMP superfamily Cas5 group (COG5947): CRI9333_RS04210 (WP_041225933.1, 222 aa)
- Csc2gr7, CRISPR-Cas system type I-D effector complex subunit Csc2, RAMP superfamily Cas7 group (COG5948): CRI9333_RS04205 (WP_015201918.1, 332 aa)
- Csx10gr5, CRISPR-Cas system type II-D effector complex subunit Csx10, RAMP superfamily Cas5 group (COG5950): CRI9333_RS02795 (WP_015201660.1, 788 aa)
Not found in this genome: Csm5 (COG1332), Cmr4 (COG1336), Cmr1 (COG1367), Csm2 (COG1421), Csx1 (COG1517), Csm4 (COG1567), Cas6 (COG1583), Cmr6 (COG1604), Cas5 (COG1688), Cmr3 (COG1769), Cas7 (COG1857), Cas3 (COG2254), Cmr5 (COG3337), Cas9 (COG3513), Cas7 (COG3649), Cas4 (COG4343), Cas12a (COG5931), Cas3f (COG5932), Cas5f (COG5933), Cas6e (COG5934), Cas6f (COG5935), Cas7f (COG5936), Cas8a4 (COG5937), Cas8b1 (COG5938), Cas8b2 (COG5939), Cas8b3 (COG5940), Cas8c (COG5941), Cas8e (COG5942), Cas8f (COG5943), Cas8g1 (COG5944), Csb1gr7 (COG5945), Csb5gr5 (COG5946), Cse2gr11 (COG5949)

Pathway or system: CRISPR-Cas system.
